One subsystem of EMBL GEMs Oceanicola litoreus DSM 29440, a genome-scale metabolic model of Oceanicola litoreus DSM 29440: 12 reactions and 15 genes.
The model file names no subsystems; reactions are grouped by the subsystem or pathway that their identifiers have in BiGG, VMH, KEGG or MetaCyc, so a group may be only a fragment of its pathway.

reaction | equation | compartment | EC | gene rule | PMID
Sedoheptulose 1,7-bisphosphate D-glyceraldehyde-3-phosphate-lyase | Sedoheptulose 1,7-bisphosphate <=> Dihydroxyacetone phosphate + D-Erythrose 4-phosphate | cytosol | 4.1.2.13 | WP_074255395.1 or WP_074257982.1 | -
Transaldolase | Glyceraldehyde 3-phosphate + Sedoheptulose 7-phosphate <=> D-Erythrose 4-phosphate + D-Fructose 6-phosphate | cytosol | 2.2.1.2 | WP_074254848.1 | -
Transketolase | D-Erythrose 4-phosphate + D-Xylulose 5-phosphate <=> D-Fructose 6-phosphate + Glyceraldehyde 3-phosphate | cytosol | 2.2.1.1 | WP_074255226.1 or WP_074257006.1 or (WP_074256750.1 and WP_084193048.1) or (WP_074256833.1 and WP_084193048.1) | -
Transketolase | Alpha-D-Ribose 5-phosphate + D-Xylulose 5-phosphate <=> Glyceraldehyde 3-phosphate + Sedoheptulose 7-phosphate | cytosol | 2.2.1.1 | WP_074255226.1 or WP_074257006.1 or (WP_074256750.1 and WP_084193048.1) or (WP_074256833.1 and WP_084193048.1) | -
Glucose 6-phosphate dehydrogenase | D-Glucose 6-phosphate + NADP+ <=> 6-phospho-D-glucono-1,5-lactone + H+ + NADPH | cytosol | 1.1.1.49 | WP_074255666.1 | -
6-phosphogluconolactonase | 6-phospho-D-glucono-1,5-lactone + H2O => 6-Phospho-D-gluconate + H+ | cytosol | 3.1.1.31 | WP_074255665.1 | -
6-phosphogluconate dehydratase | 6-Phospho-D-gluconate => 2-Dehydro-3-deoxy-D-gluconate 6-phosphate + H2O | cytosol | 4.2.1.12 | WP_074255682.1 | -
2-dehydro-3-deoxy-phosphogluconate aldolase | 2-Dehydro-3-deoxy-D-gluconate 6-phosphate => Glyceraldehyde 3-phosphate + Pyruvate | cytosol | 4.1.2.55 | WP_074255683.1 | -
Glucose 6 phosphate isomerase | D-Glucose 6-phosphate <=> Beta D glucose 6 phosphate | cytosol | 5.3.1.9 | - | -
Beta-D-Glucose-6-phosphate NADP+ 1-oxoreductase | NADP+ + Beta D glucose 6 phosphate => 6-phospho-D-glucono-1,5-lactone + H+ + NADPH | cytosol | 1.1.1.49 | WP_074255666.1 | -
Ribose-5-phosphate isomerase | Alpha-D-Ribose 5-phosphate <=> D-Ribulose 5-phosphate | cytosol | 5.3.1.6 | WP_074254562.1 or WP_074256311.1 | -
Ribulose 5-phosphate 3-epimerase | D-Ribulose 5-phosphate <=> D-Xylulose 5-phosphate | cytosol | 5.1.3.1 | WP_074256439.1 | -

Genes: WP_074255683.1, WP_074255682.1, WP_074255395.1, WP_074257982.1, WP_074255666.1, WP_074255665.1, WP_074256439.1, WP_074254562.1, WP_074256311.1, WP_074254848.1, WP_074255226.1, WP_074257006.1, WP_074256750.1, WP_084193048.1, WP_074256833.1

Subsystem: Pentose phosphate pathway